Fatty acid synthesis in Peptoniphilus urinimassiliensis Marseille P3195
Subsystem of EMBL GEMs Peptoniphilus urinimassiliensis Marseille P3195, a genome-scale metabolic model of Peptoniphilus urinimassiliensis Marseille P3195. It holds 5 reactions.
The model file names no subsystems; reactions are grouped by the subsystem or pathway that their identifiers have in BiGG, VMH, KEGG or MetaCyc, so a group may be only a fragment of its pathway.

reaction | equation | compartment | EC | gene rule | PMID
FASC140ACP: Fatty acid biosynthesis (n-C14:0) | Dodecanoyl-ACP (n-C12:0ACP) + 3 H+ + Malonyl-[acyl-carrier protein] + 2 Nicotinamide adenine dinucleotide phosphate - reduced => Acyl carrier protein + CO2 + H2O + Myristoyl-ACP (n-C14:0ACP) + 2 Nicotinamide adenine dinucleotide phosphate | cytosol | - | - | -
FASC160ACP: Fatty acid biosynthesis (n-C16:0) | 3 H+ + Malonyl-[acyl-carrier protein] + Myristoyl-ACP (n-C14:0ACP) + 2 Nicotinamide adenine dinucleotide phosphate - reduced => Acyl carrier protein + CO2 + H2O + 2 Nicotinamide adenine dinucleotide phosphate + Palmitoyl-ACP (n-C16:0ACP) | cytosol | - | - | -
FASC180ACP: Fatty acid biosynthesis (n-C18:0) | 3 H+ + Malonyl-[acyl-carrier protein] + 2 Nicotinamide adenine dinucleotide phosphate - reduced + Palmitoyl-ACP (n-C16:0ACP) => Acyl carrier protein + CO2 + H2O + 2 Nicotinamide adenine dinucleotide phosphate + Octadecanoyl-ACP (n-C18:0ACP) | cytosol | - | - | -
FASC200ACP: Fatty acid biosynthesis (n-C20:0) | 3 H+ + Malonyl-[acyl-carrier protein] + 2 Nicotinamide adenine dinucleotide phosphate - reduced + Octadecanoyl-ACP (n-C18:0ACP) => Acyl carrier protein + CO2 + H2O + 2 Nicotinamide adenine dinucleotide phosphate + Eicosanoyl-ACP (n-C20:0) | cytosol | - | - | -
FASC181ACP: Fatty acid biosynthesis (n-C18:1) | 2 H+ + Malonyl-[acyl-carrier protein] + Nicotinamide adenine dinucleotide phosphate - reduced + Palmitoyl-ACP (n-C16:0ACP) => Acyl carrier protein + CO2 + H2O + Nicotinamide adenine dinucleotide phosphate + Cis-octadec-11-enoyl-[acyl-carrier protein] (n-C18:1) | cytosol | - | - | -